Protein biosynthesis > translation elongation > eEF5 poly-P/G elongation factor activity
Allium sativum, MapMan bin assignment (PLAZA 5.0)

Identifier: 17.5.3
Parent bin: Protein biosynthesis > translation elongation
Child terms with annotated genes: Protein biosynthesis > translation elongation > eEF5 poly-P/G elongation factor activity > poly-P/G elongation factor (eEF5/eIF5A) (10); Protein biosynthesis > translation elongation > eEF5 poly-P/G elongation factor activity > regulatory eEF5 hypusination (5)

Protein biosynthesis > translation elongation > eEF5 poly-P/G elongation factor activity > poly-P/G elongation factor (eEF5/eIF5A) (10):
Asa0G01153, Asa2G05456, Asa3G03301, Asa3G04194, Asa4G06439, Asa7G02237, Asa8G04294, Asa8G04962, Asa8G04964, Asa8G05299

Protein biosynthesis > translation elongation > eEF5 poly-P/G elongation factor activity > regulatory eEF5 hypusination (5):
Asa0G04016, Asa2G06420, Asa1G00762, Asa6G05747, Asa6G05746
